Clusters of the STRING functional association network
Organism: Nicotiana tabacum
Each line gives the genes, then the name.

LOC107795431, LOC107811586, LOC107813254, LOC107815177, LOC107819398 -> CRAL-TRIO lipid binding domain
LOC107763223, LOC107775199, LOC107808857, LOC107820045, LOC107820671 -> Domain in homologues of a S. cerevisiae phosphatidylinositol transfer protein (Sec14p)
LOC107777363, LOC107778732, LOC107780693, LOC107780950, LOC107813967 -> Splicing factor 45, and U2 small nuclear ribonucleoprotein A
LOC107774483, LOC107783862, LOC107784661, LOC107815920, LOC107819130, Ntsec14P -> Mixed, incl. Divergent CRAL/TRIO domain, and Phosphatidylinositol transfer activity
LOC107762755, LOC107767161, LOC107783517, LOC107784176, LOC107784461, LOC107809449, LOC107827278, LOC107829775 -> Chaperonin-like RbcX, and GDAP2, macro domain
LOC107761190, LOC107763444, LOC107768019, LOC107769792, LOC107772696, LOC107775155, LOC107775049, LOC107775581, LOC107776016, LOC107778176, LOC107778534, LOC107779420, LOC107782002, LOC107783560, LOC107783609, LOC107790731, LOC107792813, LOC107797569, LOC107797570, LOC107798317, LOC107803439, LOC107809173, LOC107811526, LOC107814849, LOC107826343, LOC107826567, LOC107826566, LOC107827461, LOC107829862, LOC107829863 -> Regulation of ketone biosynthetic process, and CRAL/TRIO, N-terminal domain
LOC107761190, LOC107763444, LOC107769792, LOC107772696, LOC107775049, LOC107775581, LOC107776016, LOC107778534, LOC107782002, LOC107783609, LOC107790731, LOC107798317, LOC107803439, LOC107814849, LOC107826567, LOC107827461, LOC107829862, LOC107829863 -> Regulation of ketone biosynthetic process, and CRAL/TRIO, N-terminal domain
LOC107761190, LOC107769792, LOC107772696, LOC107775049, LOC107775581, LOC107776016, LOC107782002, LOC107783609, LOC107798317, LOC107826567, LOC107827461, LOC107829863 -> Mixed, incl. Nodulation, and CRAL/TRIO, N-terminal domain
LOC107769792, LOC107772696, LOC107775049, LOC107775581, LOC107782002, LOC107783609, LOC107798317 -> Mixed, incl. Nodulation, and Sterol O-acyltransferase, ACAT/DAG/ARE types
LOC107768019, LOC107775155, LOC107779420, LOC107792813, LOC107797570, LOC107826566 -> CRAL/TRIO, N-terminal domain, and Regulation of ketone biosynthetic process
CIP2b, LOC107761037, LOC107761852, LOC107762419, LOC107764423, LOC107764454, LOC107764575, LOC107765476, LOC107765408, LOC107766004, LOC107766835, LOC107766832, LOC107766996, LOC107767894, LOC107768790, LOC107770581, LOC107772173, LOC107772175, LOC107773345, LOC107774732, LOC107775414, LOC107776759, LOC107779351, LOC107780177, LOC107780555, LOC107780551, LOC107781821, LOC107782191, LOC107783462, LOC107784181, LOC107785954, LOC107786176, LOC107787566, LOC107789322, LOC107792129, LOC107795403, LOC107797519, LOC107797954, LOC107801440, LOC107801701, LOC107806128, LOC107807858, LOC107808081, LOC107808910, LOC107809359, LOC107810290, LOC107811913, LOC107814314, LOC107817309, LOC107820349, LOC107821024, LOC107823802, LOC107828035, LOC107828294, LOC107830190, LOC107830770, LOC107832065 -> CCAAT-binding factor complex, and Histone-like transcription factor (CBF/NF-Y) and archaeal histone
CIP2b, LOC107761037, LOC107761852, LOC107762419, LOC107764423, LOC107764454, LOC107764575, LOC107765476, LOC107765408, LOC107766004, LOC107766835, LOC107766832, LOC107766996, LOC107767894, LOC107768790, LOC107770581, LOC107772173, LOC107772175, LOC107774732, LOC107775414, LOC107776759, LOC107780177, LOC107780555, LOC107780551, LOC107781821, LOC107782191, LOC107783462, LOC107784181, LOC107785954, LOC107787566, LOC107789322, LOC107795403, LOC107797519, LOC107797954, LOC107801440, LOC107801701, LOC107806128, LOC107807858, LOC107808081, LOC107809359, LOC107810290, LOC107811913, LOC107814314, LOC107817309, LOC107820349, LOC107821024, LOC107823802, LOC107828035, LOC107828294, LOC107830770, LOC107832065 -> CCAAT-binding factor complex
CIP2b, LOC107761037, LOC107761852, LOC107762419, LOC107764423, LOC107764454, LOC107764575, LOC107765476, LOC107766004, LOC107766835, LOC107766832, LOC107767894, LOC107768790, LOC107770581, LOC107772173, LOC107772175, LOC107774732, LOC107775414, LOC107776759, LOC107780177, LOC107780555, LOC107780551, LOC107781821, LOC107783462, LOC107785954, LOC107787566, LOC107789322, LOC107795403, LOC107797519, LOC107797954, LOC107801440, LOC107801701, LOC107806128, LOC107807858, LOC107808081, LOC107809359, LOC107810290, LOC107811913, LOC107817309, LOC107820349, LOC107821024, LOC107823802, LOC107828035, LOC107830770, LOC107832065 -> CCAAT-binding factor complex
CIP2b, LOC107761037, LOC107761852, LOC107762419, LOC107764423, LOC107764454, LOC107764575, LOC107765476, LOC107766004, LOC107766835, LOC107766832, LOC107767894, LOC107768790, LOC107770581, LOC107772173, LOC107772175, LOC107774732, LOC107775414, LOC107776759, LOC107780177, LOC107780555, LOC107780551, LOC107787566, LOC107789322, LOC107795403, LOC107797954, LOC107801440, LOC107801701, LOC107806128, LOC107807858, LOC107808081, LOC107809359, LOC107810290, LOC107811913, LOC107817309, LOC107820349, LOC107821024, LOC107823802, LOC107828035, LOC107832065 -> CCAAT-binding factor complex
CIP2b, LOC107761037, LOC107761852, LOC107762419, LOC107764423, LOC107764454, LOC107764575, LOC107765476, LOC107766004, LOC107766835, LOC107770581, LOC107772173, LOC107772175, LOC107774732, LOC107776759, LOC107780177, LOC107780555, LOC107780551, LOC107787566, LOC107789322, LOC107795403, LOC107797954, LOC107801440, LOC107801701, LOC107806128, LOC107807858, LOC107809359, LOC107810290, LOC107811913, LOC107820349, LOC107821024, LOC107823802, LOC107828035, LOC107832065 -> CCAAT-binding factor complex
CIP2b, LOC107761852, LOC107762419, LOC107764454, LOC107764575, LOC107765476, LOC107766004, LOC107766835, LOC107770581, LOC107772173, LOC107772175, LOC107774732, LOC107776759, LOC107780177, LOC107780555, LOC107780551, LOC107787566, LOC107789322, LOC107795403, LOC107797954, LOC107801440, LOC107806128, LOC107807858, LOC107809359, LOC107810290, LOC107820349, LOC107823802, LOC107828035, LOC107832065 -> CCAAT-binding factor complex
CIP2b, LOC107761852, LOC107762419, LOC107764454, LOC107765476, LOC107766835, LOC107770581, LOC107772173, LOC107772175, LOC107776759, LOC107780177, LOC107780551, LOC107789322, LOC107795403, LOC107797954, LOC107801440, LOC107806128, LOC107820349, LOC107828035 -> CCAAT-binding factor complex
CIP2b, LOC107761852, LOC107762419, LOC107765476, LOC107766835, LOC107770581, LOC107772173, LOC107772175, LOC107776759, LOC107780177, LOC107795403, LOC107801440, LOC107820349, LOC107828035 -> Transcription factor, NFYB/HAP3, conserved site, and CCAAT-Binding transcription Factor
CIP2b, LOC107762419, LOC107765476, LOC107770581, LOC107772173, LOC107780177 -> Transcription factor, NFYB/HAP3, conserved site, and CCAAT-Binding transcription Factor
LOC107761852, LOC107766835, LOC107795403, LOC107801440, LOC107820349, LOC107828035 -> Transcription factor, NFYB/HAP3, conserved site, and CCAAT-Binding transcription Factor
LOC107764454, LOC107780551, LOC107789322, LOC107797954, LOC107806128 -> CCAAT-binding factor, conserved site, and Transcription factor, NFYB/HAP3, conserved site
LOC107764575, LOC107766004, LOC107774732, LOC107807858, LOC107809359, LOC107832065 -> Transcription factor, NFYB/HAP3, conserved site, and CCAAT-binding factor, conserved site
LOC107761037, LOC107764423, LOC107801701, LOC107811913, LOC107821024 -> Transcription factor NFYB/HAP3, and CCAAT-binding transcription factor (CBF-B/NF-YA) subunit B
LOC107761642, LOC107766215, LOC107766919, LOC107772253, LOC107773463, LOC107777311, LOC107783792, LOC107788750, LOC107789207, LOC107791032, LOC107791862, LOC107793999, LOC107796185, LOC107801829, LOC107801978, LOC107806205, LOC107808711, LOC107809110, LOC107814004, LOC107814039, LOC107814167, LOC107815306, LOC107815585, LOC107817798, LOC107826384, LOC107827598, LOC107829109 -> Mixed, incl. WD40 repeat-containing protein SMU1, and Establishment of spindle orientation
LOC107761642, LOC107766919, LOC107772253, LOC107773463, LOC107777311, LOC107783792, LOC107788750, LOC107789207, LOC107791032, LOC107791862, LOC107793999, LOC107806205, LOC107808711, LOC107809110, LOC107814004, LOC107814039, LOC107814167, LOC107815306, LOC107815585, LOC107817798, LOC107827598, LOC107829109 -> Mixed, incl. WD40 repeat-containing protein SMU1, and U4/U6.U5 small nuclear ribonucleoprotein component Snu23
LOC107778594, LOC107783345, LOC107792943, LOC107795369, LOC107798835, LOC107800270, LOC107803128, LOC107806391, LOC107806810, LOC107825662, LOC107827709, LOC107827909, LOC107827999 -> Zinc finger, GATA-type
LOC107795369, LOC107803128, LOC107806391, LOC107806810, LOC107825662, LOC107827909 -> GATA transcription factor TIFY-like, and Zinc finger, GATA-type
LOC107761642, LOC107766919, LOC107772253, LOC107777311, LOC107783792, LOC107788750, LOC107791862, LOC107793999, LOC107806205, LOC107808711, LOC107814004, LOC107814039, LOC107814167, LOC107815306, LOC107815585, LOC107817798, LOC107827598 -> Mixed, incl. U4/U6.U5 small nuclear ribonucleoprotein component Snu23, and Pre-mRNA-splicing factor 38
LOC107783345, LOC107792943, LOC107798835, LOC107800270, LOC107827709 -> Transcription factor, GATA, plant, and GATA transcription factor TIFY-like
LOC107761642, LOC107766919, LOC107772253, LOC107777311, LOC107788750, LOC107806205, LOC107808711, LOC107814167, LOC107815306, LOC107815585, LOC107817798, LOC107827598 -> Mixed, incl. mRNA biogenesis factor, and Microfibrillar-associated protein 1
LOC107760314, LOC107760764, LOC107763652, LOC107764238, LOC107765125, LOC107767046, LOC107772032, LOC107771875, LOC107776820, LOC107778529, LOC107788461, LOC107792806, LOC107808050, LOC107811033, LOC107814027, LOC107819168, LOC107831029 -> Transcription factor, GATA, plant, and Vacuolar lumen
LOC107760314, LOC107760764, LOC107763652, LOC107765125, LOC107772032, LOC107771875, LOC107776820, LOC107778529, LOC107788461, LOC107808050, LOC107819168 -> Transcription factor, GATA, plant, and Vacuolar lumen
LOC107763652, LOC107772032, LOC107771875, LOC107778529, LOC107788461, LOC107808050 -> Mixed, incl. Transcription factor, GATA, plant, and glutamyl-tRNA(Gln) amidotransferase complex
LOC107760314, LOC107760764, LOC107765125, LOC107776820, LOC107819168 -> Vacuolar lumen, and Transcription factor, GATA, plant
LOC107788750, LOC107808711, LOC107814167, LOC107815306, LOC107827598 -> Mixed, incl. WW domain-binding protein 4, and Microfibrillar-associated protein 1
LOC107764238, LOC107767046, LOC107792806, LOC107811033, LOC107831029 -> Transcription factor, GATA, plant, and Positive regulation of tetrapyrrole metabolic process
LOC107763982, LOC107774182, LOC107795513, LOC107806678, LOC107807554 -> Cyclin P/U, and Zinc finger binding to DNA consensus sequence [AT]GATA[AG]
LOC107758961, LOC107760620, LOC107768428, LOC107771254, LOC107788777 -> GATA transcription factor TIFY-like, and Zinc finger binding to DNA consensus sequence [AT]GATA[AG]
LOC107759649, LOC107772116, LOC107774333, LOC107776268, LOC107805501 -> GATA transcription factor TIFY-like, and Myb/SANT-like DNA-binding domain
LOC107785007, LOC107794784, LOC107810173, LOC107819240, LOC107820845, LOC107832030 -> GATA transcription factor 18/19/20, and ARID/BRIGHT DNA binding domain
